L-threonine biosynthesis in Deinococcus detaillensis

Class: Amino-acid biosynthesis. Proteins placed by automatic annotation (unreviewed entries).

Sub-pathway: L-threonine from L-aspartate
Step 1 of 5: aspartate kinase (EC 2.7.2.4). Genes: FNU79_09290 (A0A553UZU0)
  L-aspartate + ATP = 4-phospho-L-aspartate + ADP [RHEA:23776]
Step 2 of 5: aspartate-semialdehyde dehydrogenase (EC 1.2.1.11). Genes: asd (FNU79_06455, A0A553V2X1)
  L-aspartate 4-semialdehyde + phosphate + NADP(+) = 4-phospho-L-aspartate + NADPH + H(+) [RHEA:24284]
Step 4 of 5: homoserine kinase (EC 2.7.1.39). Genes: thrB (FNU79_16875, A0A553UJC5)
  L-homoserine + ATP = O-phospho-L-homoserine + ADP + H(+) [RHEA:13985]
Step 5 of 5: threonine synthase (EC 4.2.3.1). Genes: FNU79_16880 (A0A553UJF1)
  O-phospho-L-homoserine + H2O = L-threonine + phosphate [RHEA:10840]

Not placed at a step:
Other members. Genes: FNU79_05945 (A0A553V344)
